Flp/Tad pili in Methyloradius palustris Zm11

Genome GCF_019703875.1 (Betaproteobacteria); 7 of 12 orthologous groups present.

- CpaB, Flp/Tad pilus assembly protein CpaB/RcpC (COG3745): ZMTM_RS05595 (WP_221765317.1, 340 aa)
- CpaC, Flp/Tad pilus assembly secretin CpaC/RcpA (COG4964): ZMTM_RS05600 (WP_221765318.1, 487 aa)
- CpaF, Flp/Tad pilus assembly ATPase CpaF/TadA (COG4962): ZMTM_RS05605 (WP_221765319.1, 632 aa)
- TadB, Flp/Tad pilus assembly platform protein TadB (COG4965): ZMTM_RS05610 (WP_221765320.1, 282 aa)
- TadC, Flp/Tad pilus assembly platform protein TadC (COG2064): ZMTM_RS05615 (WP_221765321.1, 283 aa)
- TadD, Flp/Tad pilus assembly pilotin TadD, contains TPR repeats (COG5010): ZMTM_RS00645 (WP_221764438.1, 667 aa), ZMTM_RS03790 (WP_225907083.1, 548 aa)
- TadE, Flp/Tad pilus assembly protein TadE/TadG (TadG includes C-terminal von Willebrand factor A (vWFA) domain) (COG4961): ZMTM_RS05630 (WP_221765324.1, 292 aa)
Not found in this genome: CpaA (COG4960), CpaE (COG4963), Flp (COG3847), RcpB (COG6008), TadF (COG6007)
